Vitamin C (ascorbate) metabolism

Organism: Plasmodium falciparum
Source: Reactome R-PFA-196836; GO: L-ascorbic acid metabolic process (GO:0019852)

Inferred computationally, by protein orthology, from the curated human pathway; names of forms and residue numbers follow that pathway's proteins.

Parent pathway: Metabolism of water-soluble vitamins and cofactors

References, PMID: 17222174

Steps (the source gives no order):

Step 1: CYB5A:heme reduces Asc.- to AscH-
Equation: Asc.- [cytosol] + CYB5A:heme [mitochondrial outer membrane] => CYB5A:ferriheme [mitochondrial outer membrane] + AscH- [cytosol]
Enzyme or catalyst: CYB5A:heme [mitochondrial outer membrane], alcohol dehydrogenase (NADP+) activity (EC 1.1.1.2)
Where:
  Asc.- = monodehydro-L-ascorbate(1-)
  CYB5A:heme = complex of CYB5A (PF3D7_1428700), heme
  heme = ferroheme b(2-)
  CYB5A:ferriheme = complex of FeHM, CYB5A (PF3D7_1428700)
  FeHM = ferriheme b
  AscH- = L-ascorbate
References, PMID: 7668255, 17222174

Step 2: Dehydroascorbate transport across the plasma membrane
Equation: DHA [extracellular region] => DHA [cytosol]
Enzyme or catalyst: GLUT1,3 [plasma membrane], dehydroascorbic acid transmembrane transporter activity
Where:
  DHA = L-dehydroascorbate
  GLUT1,3 = any of SLC2A1 (HT1), Homologues of SLC2A3
  Homologues of SLC2A3 = any of SLC2A3 (HT1), SLC2A3 (PF3D7_0919500)
References, PMID: 9228080, 10862609

Genes (3): HT1, PF3D7_0919500, PF3D7_1428700